# Protein homeostasis > ubiquitin-proteasome system > ubiquitin-fold protein conjugation > RUB/NEDD8 conjugation (neddylation)

Organism: Cardamine hirsuta
Source: MapMan bin assignment (PLAZA 5.0)

Protein homeostasis > ubiquitin-proteasome system > ubiquitin-fold protein conjugation > RUB/NEDD8 conjugation (neddylation) > ubiquitin-fold protein (RUB) (2):
CARHR030810, CARHR129860

Protein homeostasis > ubiquitin-proteasome system > ubiquitin-fold protein conjugation > RUB/NEDD8 conjugation (neddylation) > RUB activating E1 heterodimer (3):
CARHR004640 CARHR126230 CARHR193770

Protein homeostasis > ubiquitin-proteasome system > ubiquitin-fold protein conjugation > RUB/NEDD8 conjugation (neddylation) > RUB conjugation E2 protein (RCE1) (2):
- CARHR109200
- CARHR245160

Protein homeostasis > ubiquitin-proteasome system > ubiquitin-fold protein conjugation > RUB/NEDD8 conjugation (neddylation) > RUB ligase E3 activities (3):
- CARHR153790
- CARHR087290
- CARHR192230

Identifier: 19.2.2.3
Parent bin: Protein homeostasis > ubiquitin-proteasome system > ubiquitin-fold protein conjugation
Child terms with annotated genes: Protein homeostasis > ubiquitin-proteasome system > ubiquitin-fold protein conjugation > RUB/NEDD8 conjugation (neddylation) > ubiquitin-fold protein (RUB) (2); Protein homeostasis > ubiquitin-proteasome system > ubiquitin-fold protein conjugation > RUB/NEDD8 conjugation (neddylation) > RUB activating E1 heterodimer (3); Protein homeostasis > ubiquitin-proteasome system > ubiquitin-fold protein conjugation > RUB/NEDD8 conjugation (neddylation) > RUB conjugation E2 protein (RCE1) (2); Protein homeostasis > ubiquitin-proteasome system > ubiquitin-fold protein conjugation > RUB/NEDD8 conjugation (neddylation) > RUB ligase E3 activities (3)
